Organism: Tarenaya hassleriana
Source: MapMan bin assignment (PLAZA 5.0)

Genes assigned to this bin (1):
- THA.LOC104806234

MapMan bin: Multi-process regulation > UPR (Unfolded Protein Response) signalling > S1P/S2P-bZIP17/28 pathway > transcription factor protease (S2P)
Identifier: 27.11.2.2
Parent bin: Multi-process regulation > UPR (Unfolded Protein Response) signalling > S1P/S2P-bZIP17/28 pathway
